Organism: Spirodela polyrhiza
Source: MapMan bin assignment (MapMan store resource 545)

Integrin-like protein (3):
spipo0g0116600, spipo24g0005200, spipo3g0103600

MapMan bin: Cytoskeleton organisation > cytoskeleton-plasma membrane-cell wall interface
Identifier: 20.6
Parent bin: Cytoskeleton organisation
Child terms with annotated genes: Cytoskeleton organisation > cytoskeleton-plasma membrane-cell wall interface > integrin-like protein (AT14a) (3)
